Pathway: Phenylalanine, tyrosine and tryptophan biosynthesis - Paenibacillus tianjinensis
KEGG pathway ptj00400
Organism: Paenibacillus tianjinensis (Prokaryotes > Bacteria > Bacilli > Paenibacillus)
Derived from the reference map by orthology, which does not show that the pathway is active here.
Class: Metabolism > Amino acid metabolism

## Shikimate pathway, phosphoenolpyruvate + erythrose-4P => chorismate (module M00022, complete in this genome)
Step 1: Phosphoenolpyruvate + D-Erythrose 4-phosphate => 2-Dehydro-3-deoxy-D-arabino-heptonate 7-phosphate. Phosphoenolpyruvate + D-Erythrose 4-phosphate + H2O <=> 2-Dehydro-3-deoxy-D-arabino-heptonate 7-phosphate + Orthophosphate (R01826, EC 2.5.1.54). Catalysed by 3-deoxy-7-phosphoheptulonate synthase: aroF (JRJ22_07985); 3-deoxy-7-phosphoheptulonate synthase / chorismate mutase: JRJ22_25570.
Step 2: 2-Dehydro-3-deoxy-D-arabino-heptonate 7-phosphate => 3-Dehydroquinate. 2-Dehydro-3-deoxy-D-arabino-heptonate 7-phosphate <=> 3-Dehydroquinate + Orthophosphate (R03083, EC 4.2.3.4). Catalysed by 3-dehydroquinate synthase: aroB (JRJ22_03700), aroB (JRJ22_18115).
Step 3: 3-Dehydroquinate <=> 3-Dehydroshikimate. 3-Dehydroquinate <=> 3-Dehydroshikimate + H2O (R03084, EC 4.2.1.10). Catalysed by 3-dehydroquinate dehydratase I: JRJ22_03345.
Step 4: 3-Dehydroshikimate <=> Shikimate. Shikimate + NADP+ <=> 3-Dehydroshikimate + NADPH + H+ (R02413, EC 1.1.1.25). Catalysed by shikimate dehydrogenase: JRJ22_07055.
Step 5: Shikimate => Shikimate 3-phosphate. ATP + Shikimate <=> ADP + Shikimate 3-phosphate (R02412, EC 2.7.1.71). Catalysed by shikimate kinase: JRJ22_10760.
Step 6: Shikimate 3-phosphate <=> 5-O-(1-Carboxyvinyl)-3-phosphoshikimate. Phosphoenolpyruvate + Shikimate 3-phosphate <=> Orthophosphate + 5-O-(1-Carboxyvinyl)-3-phosphoshikimate (R03460, EC 2.5.1.19). Catalysed by 3-phosphoshikimate 1-carboxyvinyltransferase: aroA (JRJ22_10770).
Step 7: 5-O-(1-Carboxyvinyl)-3-phosphoshikimate => Chorismate. 5-O-(1-Carboxyvinyl)-3-phosphoshikimate <=> Chorismate + Orthophosphate (R01714, EC 4.2.3.5). Catalysed by chorismate synthase: aroC (JRJ22_18120).

## Tryptophan biosynthesis, chorismate => tryptophan (module M00023, partly present)
Step 1: Chorismate => Anthranilate. Chorismate + Ammonia <=> Anthranilate + Pyruvate + H2O (R00985, EC 4.1.3.27). Catalysed by anthranilate synthase component I: trpE (JRJ22_18105). Alternatively: Chorismate + L-Glutamine <=> Anthranilate + Pyruvate + L-Glutamate (R00986, EC 4.1.3.27). Catalysed by anthranilate synthase component I: trpE.
Step 2: Anthranilate <=> N-(5-Phospho-D-ribosyl)anthranilate. N-(5-Phospho-D-ribosyl)anthranilate + Diphosphate <=> Anthranilate + 5-Phospho-alpha-D-ribose 1-diphosphate (R01073, EC 2.4.2.18). Catalysed by anthranilate phosphoribosyltransferase: JRJ22_12645, trpD (JRJ22_18100).
Step 3: N-(5-Phospho-D-ribosyl)anthranilate <=> 1-(2-Carboxyphenylamino)-1-deoxy-D-ribulose 5-phosphate (R03509, EC 5.3.1.24). Catalysed by phosphoribosylanthranilate isomerase: JRJ22_18090.
Step 4: 1-(2-Carboxyphenylamino)-1-deoxy-D-ribulose 5-phosphate <=> Indoleglycerol phosphate. 1-(2-Carboxyphenylamino)-1-deoxy-D-ribulose 5-phosphate <=> Indoleglycerol phosphate + CO2 + H2O (R03508, EC 4.1.1.48). Catalysed by indole-3-glycerol phosphate synthase: trpC (JRJ22_18095).
Step 5: Indoleglycerol phosphate <=> L-Tryptophan. L-Serine + Indoleglycerol phosphate <=> L-Tryptophan + D-Glyceraldehyde 3-phosphate + H2O (R02722, EC 4.2.1.20). Catalysed by tryptophan synthase alpha chain: JRJ22_18080; tryptophan synthase beta chain: trpB (JRJ22_18085); tryptophan synthase beta chain: JRJ22_24780.

## Phenylalanine biosynthesis, chorismate => phenylpyruvate => phenylalanine (module M00024, partly present)
Step 1: Chorismate <=> Prephenate (R01715, EC 5.4.99.5). Catalysed by chorismate mutase: aroH (JRJ22_18110); chorismate mutase: JRJ22_23015; 3-deoxy-7-phosphoheptulonate synthase / chorismate mutase: JRJ22_25570.
Step 2: Prephenate => Phenylpyruvate. Prephenate <=> Phenylpyruvate + H2O + CO2 (R01373, EC 4.2.1.51). Catalysed by prephenate dehydratase: pheA (JRJ22_23000).
Step 3: Phenylpyruvate <=> L-Phenylalanine. L-Phenylalanine + 2-Oxoglutarate <=> Phenylpyruvate + L-Glutamate (R00694, EC 2.6.1.9). Catalysed by histidinol-phosphate aminotransferase: JRJ22_18075.

## Tyrosine biosynthesis, chorismate => HPP => tyrosine (module M00025, partly present)
Step 1: Chorismate <=> Prephenate. Reaction R01715 (aroH, JRJ22_23015, JRJ22_25570), as in step 1 of module M00024.
Step 2: Prephenate <=> 3-(4-Hydroxyphenyl)pyruvate. Prephenate + NAD+ <=> 3-(4-Hydroxyphenyl)pyruvate + CO2 + NADH + H+ (R01728, EC 1.3.1.12). Catalysed by prephenate dehydrogenase: JRJ22_18070.
Step 3: 3-(4-Hydroxyphenyl)pyruvate <=> L-Tyrosine. L-Tyrosine + 2-Oxoglutarate <=> 3-(4-Hydroxyphenyl)pyruvate + L-Glutamate (R00734, EC 2.6.1.9). Catalysed by histidinol-phosphate aminotransferase: JRJ22_18075.

## Further reactions
- L-Arogenate => L-Phenylalanine. L-Arogenate <=> L-Phenylalanine + H2O + CO2 (R00691, EC 4.2.1.51). Catalysed by prephenate dehydratase: pheA.
- Indoleglycerol phosphate <=> Indole. Indoleglycerol phosphate <=> Indole + D-Glyceraldehyde 3-phosphate (R02340, EC 4.2.1.20). Catalysed by tryptophan synthase alpha chain: JRJ22_18080; tryptophan synthase beta chain: trpB; tryptophan synthase beta chain: JRJ22_24780.
- Indole => L-Tryptophan. L-Serine + Indole <=> L-Tryptophan + H2O (R00674, EC 4.2.1.20). Catalysed by tryptophan synthase alpha chain: JRJ22_18080; tryptophan synthase beta chain: trpB; tryptophan synthase beta chain: JRJ22_24780.
- 6-Deoxy-5-ketofructose 1-phosphate + L-Aspartate 4-semialdehyde => 2-Amino-3,7-dideoxy-D-threo-hept-6-ulosonic acid. L-Aspartate 4-semialdehyde + 6-Deoxy-5-ketofructose 1-phosphate <=> 2-Amino-3,7-dideoxy-D-threo-hept-6-ulosonic acid + Hydroxypyruvaldehyde phosphate (R08568, EC 2.2.1.10). Catalysed by fructose-bisphosphate aldolase / 2-amino-3,7-dideoxy-D-threo-hept-6-ulosonate synthase: JRJ22_24810.

## Modules complete in this genome
- Shikimate pathway, phosphoenolpyruvate + erythrose-4P => chorismate (M00022)
